C5-Branched dibasic acid metabolism - Hydrocarboniclastica marina
KEGG pathway hmi00660
Organism: Hydrocarboniclastica marina (Prokaryotes > Bacteria > other Gammaproteobacteria > Hydrocarboniclastica)
The steps and any description are KEGG's general ones. This genome's genes are matched to them by orthology.
Class: Metabolism > Carbohydrate metabolism

Isoleucine biosynthesis, pyruvate => 2-oxobutanoate (module M00535, partly present)
Step 1: Pyruvate => (R)-2-Methylmalate. Reaction R07399. No gene is listed for this step.
Step 2: (R)-2-Methylmalate <=> 2-Methylmaleate. (R)-2-Methylmalate <=> 2-Methylmaleate + H2O (R03896, EC 4.2.1.35). Catalysed by 3-isopropylmalate/(R)-2-methylmalate dehydratase large subunit: leuC (soil367_09880), soil367_17085; 3-isopropylmalate/(R)-2-methylmalate dehydratase small subunit: leuD (soil367_09875), soil367_17090.
Step 3: 2-Methylmaleate <=> D-erythro-3-Methylmalate. 2-Methylmaleate + H2O <=> D-erythro-3-Methylmalate (R03898, EC 4.2.1.35). Catalysed by 3-isopropylmalate/(R)-2-methylmalate dehydratase large subunit: leuC, soil367_17085; 3-isopropylmalate/(R)-2-methylmalate dehydratase small subunit: leuD, soil367_17090.
Step 4: D-erythro-3-Methylmalate <=> 2-Oxobutanoate. 2-Oxobutanoate + CO2 + NADH + H+ <=> D-erythro-3-Methylmalate + NAD+ (R00994, EC 1.1.1.85). Catalysed by 3-isopropylmalate dehydrogenase: leuB (soil367_09870).

Further reactions
- Pyruvate => (S)-2-Acetolactate. (S)-2-Acetolactate + CO2 <=> 2 Pyruvate (R00226, EC 2.2.1.6). Catalysed by acetolactate synthase I/II/III large subunit: soil367_03720, soil367_15115; acetolactate synthase I/III small subunit: soil367_03725.
- Itaconate <=> Itaconyl-CoA. ATP + Itaconate + CoA <=> ADP + Orthophosphate + Itaconyl-CoA (R02404, EC 6.2.1.5). Catalysed by succinyl-CoA synthetase alpha subunit: soil367_08210; succinyl-CoA synthetase beta subunit: soil367_08205.
